MapMan bin: RNA biosynthesis > organelle machinery > RNA polymerase activities > plastid-encoded RNA polymerase (PEP) complex > regulatory co-factor components > component TAC18
Species: Olea europaea
Database: MapMan bin assignment (PLAZA 5.0)
Identifier: 15.6.1.2.3.8
Parent bin: RNA biosynthesis > organelle machinery > RNA polymerase activities > plastid-encoded RNA polymerase (PEP) complex > regulatory co-factor components

Genes assigned to this bin (1):
- Oeu031218.1
